Acetyl-CoA biosynthesis in Propionivibrio dicarboxylicus

Class: Metabolic intermediate biosynthesis. Proteins placed by automatic annotation (unreviewed entries).

Sub-pathway: acetyl-CoA from acetate
Step 1 of 2: acetate kinase (EC 2.7.2.1). Genes: ackA (SAMN05660652_01762, A0A1G8CW70), ackA (SAMN05660652_03331, A0A1G8K2Q8)
  acetate + ATP = acetyl phosphate + ADP [RHEA:11352]
Step 2 of 2: phosphate acetyltransferase (EC 2.3.1.8). Genes: SAMN05660652_01319 (A0A1G8A9D8), SAMN05660652_03364 (A0A1G8KAM7)
  acetyl-CoA + phosphate = acetyl phosphate + CoA [RHEA:19521]
